Pyridoxine 5'-phosphate biosynthesis in Alteriqipengyuania lutimaris

Class: Cofactor biosynthesis. Proteins placed by automatic annotation (unreviewed entries).

Sub-pathway: pyridoxine 5'-phosphate from D-erythrose 4-phosphate
Step 4 of 5: 4-hydroxythreonine-4-phosphate dehydrogenase (EC 1.1.1.262). Genes: pdxA (DL238_05735, A0A395LJQ4)
  4-(phosphooxy)-L-threonine + NAD(+) = 3-amino-2-oxopropyl phosphate + CO2 + NADH [RHEA:32275]
Step 5 of 5: pyridoxine 5'-phosphate synthase (EC 2.6.99.2). Genes: pdxJ (DL238_09115, A0A395LL85)
  3-amino-2-oxopropyl phosphate + 1-deoxy-D-xylulose 5-phosphate = pyridoxine 5'-phosphate + phosphate + 2 H2O + H(+) [RHEA:15265]
